Predicted complex ALG2-CD79B-SGK3
Organism: Homo sapiens
Complex Portal accession: CPX-21737

Components:
1. CD79B (B-cell antigen receptor complex-associated protein beta chain, UniProt P40259)
2. SGK3 (Serine/threonine-protein kinase Sgk3, UniProt Q96BR1)
3. ALG2 (Alpha-1,3/1,6-mannosyltransferase ALG2, UniProt Q9H553)

hu.MAP: huMAP3_11708.1
Evidence: machine learning method evidence used in automatic assertion (ECO:0008004)